Nucleotide salvage pathway in Tetragenococcus koreensis NBRC 106072
Subsystem of AGORA2 Tetragenococcus koreensis NBRC 106072, a genome-scale metabolic model of Tetragenococcus koreensis NBRC 106072, version 2.01. It holds 4 reactions and 4 genes.

reaction | equation | compartment | EC | gene rule | PMID
Adenine Phosphoribosyltransferase | Adenine + 5-Phospho-alpha-D-ribose 1-diphosphate → AMP + Diphosphate | cytosol | 2.4.2.7, 2.4.2.8 | Tetragenococcus_koreensis_NBRC_106072__.RAST.CDS.1966 | -
Guanine Phosphoribosyltransferase | Guanine + 5-Phospho-alpha-D-ribose 1-diphosphate → GMP + Diphosphate | cytosol | 2.4.2.22, 2.4.2.7, 2.4.2.8 | Tetragenococcus_koreensis_NBRC_106072__.RAST.CDS.988 | -
Hypoxanthine Phosphoribosyltransferase (Hypoxanthine) | Hypoxanthine + 5-Phospho-alpha-D-ribose 1-diphosphate → IMP + Diphosphate | cytosol | 2.4.2.8 | Tetragenococcus_koreensis_NBRC_106072__.RAST.CDS.988 | -
uracil phosphoribosyltransferase | 5-Phospho-alpha-D-ribose 1-diphosphate + uracil → Diphosphate + UMP | cytosol | 2.4.2.9 | (Tetragenococcus_koreensis_NBRC_106072__.RAST.CDS.677 or Tetragenococcus_koreensis_NBRC_106072__.RAST.CDS.966) and Tetragenococcus_koreensis_NBRC_106072__.RAST.CDS.966 | -